D-ribose degradation in Physcomitrium patens

Class: Carbohydrate metabolism. Proteins placed by automatic annotation (unreviewed entries).

Sub-pathway: D-ribose 5-phosphate from beta-D-ribopyranose
Step 2 of 2: ribokinase (EC 2.7.1.15). Genes: LOC112284086 (A9T794), LOC112282766 (A0A7I4DQ08)
  D-ribose + ATP = D-ribose 5-phosphate + ADP + H(+) [RHEA:13697]
